Organism: Oropetium thomaeum
Source: OthomaeumCyc enzyme list, placed on PMN pathways by enzyme name (computationally predicted pathway/genome database)

Steps:
1. (E)-4-coumaroyl-CoA + cyanidin-3-O-β-D-glucoside => cyanidin 3-(p-coumaroyl)-glucoside + coenzyme A (EC 2.3.1.215)
   enzyme: 4-coumaroyl-CoA:cyanidin-3-O-beta-D-glucoside-6''-O-acyltransferase, encoded by Oropetium_20150105_23523
2. UDP-α-D-glucose + cyanidin 3-(p-coumaroyl)-glucoside => shisonin + UDP (EC 2.4.1)
   no enzyme is linked to this step in the database
3. cyanidin-3-O-β-D-glucoside + UDP-α-D-glucose => cyanidin 3,5-di-O-β-D-glucoside + UDP (EC 2.4.1.298)
   no enzyme is linked to this step in the database
4. (E)-4-coumaroyl-CoA + cyanidin 3,5-di-O-β-D-glucoside => shisonin + coenzyme A (EC 2.3.1)
   enzyme: 4-coumaroyl-CoA:cyanidin-3,5-diglucoside-6''-O-acyltransferase, encoded by Oropetium_20150105_23523
5. shisonin + malonyl-CoA => malonylshisonin + coenzyme A (EC 2.3.1.172)
   no enzyme is linked to this step in the database
   follows step 2

Genes (1): Oropetium_20150105_23523

This is the pathway shisonin biosynthesis

Identifier: PWY-5284
Pathway class: Anthocyanin Biosynthesis
Expected taxonomic range: Magnoliopsida
Expected taxonomic range: Magnoliopsida
References: PMID 10066805, 11130659, 11809447, 12590125, 10845463, 12578391

Summary (from the reference record of this pathway):
General background: Acetylated anthocyanins have been identified in a wide variety of flowering plants contributing to the coloration of flowers [PMID 10066805] [PMID 10845463], UV protection and defense [PMID 11130659]. It has been found that anthocyanins exposed to UV irradiation are quite stable in neutral aqueous solutions supporting their biological role in blooming tissues under solar radiation. However, a change in pH or a decreasing number of molecular associations (e.g. acylation) causes the isomerization of the usually predominant E-isomers into their Z-configured counterparts which may affect their further conversion in the pathway. The color-stabilizing effect of acetylated anthocyanins has been investigated with regard to their possible usage as food colorants. Moreover, in dye-sensitized solar cells shisonin has been used as a coating pigment that contributes to light energy harvesting. Shisonin (this pathway), a mono-malonylated anthocyanin, has been found in high amounts in Labiatae. Together with the bi-malonylated anthocyanin salvianin (salvianin biosynthesis) shisonin constitutes a major flower pigment in that genus [PMID 11809447]. Both anthocyanins occur predominantly in different species, i.e. shisonin in Perilla [PMID 12590125] and salvianin in Salvia and share key enzymatic steps of their respective biosyntheses comprising glucosylation and aromatic and aliphatic acylation. About the pathway: Cyanidin 3-O-β-D-glucoside represents the starting compound that is 5-O-glucosylated [PMID 10066805] to yield cyanidin-3,5-diglucoside. The formation of shisonin, the precursor for the aliphatic acylation with malonyl-CoA to form malonylshisonin is carried out via 3-aromatic acylation with p-coumaric acid [PMID 10845463]. The exact biosynthetic route towards shisonin is still a matter of debate and the succession of 5-O-glucosylation and 3-O-acylation remains to be demonstrated. However, it has been experimentally verified that the involved enzymes, i.e. anthocyanin 5-O-glucosidase and anthocyanidin 3-aromatic acyltransferase, accept the various intermediates in both branches [PMID 10066805] Both enzymes, the 3-aromatic acyltransferase and the anthocyanin-5-O-glucoside-6'''-O-malonyltransferase [PMID 12578391] that produces malonylshisonin express high affinities towards both pelargonidin (salvianin biosynthesis) and cyanidin (shisonin biosynthesis) derived anthocyanidin intermediates forming the corresponding aromatic and aliphatic acylated compounds. Interestingly, metabolic profiling of two chemo-varietal forms of Perilla, a green and a red form, revealed that only the red form accumulates malonylshisonin. The occurrence of other primary and secondary metabolites had not been influenced indicating that specific genes encoding anthocyanin biosynthesis and regulatory proteins such as Myb and bHLH transcribtion factors account for the difference in anthocyanin production between those two anthocyanin-chemotypes of Perilla [PMID 12590125].
